Glyoxylate cycle in Aneurinibacillus danicus

Class: Carbohydrate metabolism. Proteins placed by automatic annotation (unreviewed entries).

Sub-pathway: (S)-malate from isocitrate
Step 2 of 2: malate synthase (EC 2.3.3.9). Genes: ADA01nite_29810 (A0A511VB21)
  glyoxylate + acetyl-CoA + H2O = (S)-malate + CoA + H(+) [RHEA:18181]
